maker-scaffold00281-augustus-gene-1.10 targets
Castanea mollissima, PlantRegMap

Genes with the motif in their promoter (535):
augustus_masked-scaffold00012-abinit-gene-1.14, augustus_masked-scaffold00085-abinit-gene-1.8, augustus_masked-scaffold00183-abinit-gene-0.4, augustus_masked-scaffold00246-abinit-gene-1.4, augustus_masked-scaffold00307-abinit-gene-0.11, augustus_masked-scaffold00339-abinit-gene-0.3, augustus_masked-scaffold00353-abinit-gene-1.4, augustus_masked-scaffold00464-abinit-gene-1.1, augustus_masked-scaffold00525-abinit-gene-1.0, augustus_masked-scaffold00562-abinit-gene-0.2, augustus_masked-scaffold00588-abinit-gene-0.2, augustus_masked-scaffold00674-abinit-gene-0.3, augustus_masked-scaffold00839-abinit-gene-0.5, augustus_masked-scaffold00873-abinit-gene-0.3, augustus_masked-scaffold00884-abinit-gene-0.9, augustus_masked-scaffold01293-abinit-gene-0.1, augustus_masked-scaffold01432-abinit-gene-0.14, augustus_masked-scaffold01963-abinit-gene-0.11, augustus_masked-scaffold01963-abinit-gene-0.12, augustus_masked-scaffold02592-abinit-gene-0.2, augustus_masked-scaffold02907-abinit-gene-0.9, augustus_masked-scaffold03152-abinit-gene-0.1, augustus_masked-scaffold03197-abinit-gene-0.8, augustus_masked-scaffold03817-abinit-gene-0.2, augustus_masked-scaffold04044-abinit-gene-0.5,
augustus_masked-scaffold04542-abinit-gene-0.2, augustus_masked-scaffold04779-abinit-gene-0.2, augustus_masked-scaffold04983-abinit-gene-0.2, augustus_masked-scaffold05095-abinit-gene-0.4, augustus_masked-scaffold05385-abinit-gene-0.4, augustus_masked-scaffold05958-abinit-gene-0.2, augustus_masked-scaffold06103-abinit-gene-0.0, augustus_masked-scaffold06167-abinit-gene-0.0, augustus_masked-scaffold06169-abinit-gene-0.0, augustus_masked-scaffold06306-abinit-gene-0.3, augustus_masked-scaffold06321-abinit-gene-0.6, augustus_masked-scaffold06372-abinit-gene-0.5, augustus_masked-scaffold06495-abinit-gene-0.1, augustus_masked-scaffold06509-abinit-gene-0.3, augustus_masked-scaffold06782-abinit-gene-0.2, augustus_masked-scaffold07148-abinit-gene-0.0, augustus_masked-scaffold07699-abinit-gene-0.3, augustus_masked-scaffold07717-abinit-gene-0.1, augustus_masked-scaffold07725-abinit-gene-0.4, augustus_masked-scaffold08058-abinit-gene-0.2, augustus_masked-scaffold09150-abinit-gene-0.0, augustus_masked-scaffold10132-abinit-gene-0.0, augustus_masked-scaffold10272-abinit-gene-0.0, augustus_masked-scaffold11440-abinit-gene-0.0, augustus_masked-scaffold11549-abinit-gene-0.1,
augustus_masked-scaffold12247-abinit-gene-0.0, augustus_masked-scaffold14703-abinit-gene-0.2, augustus_masked-scaffold16331-abinit-gene-0.1, augustus_masked-scaffold16382-abinit-gene-0.0, augustus_masked-scaffold16523-abinit-gene-0.0, augustus_masked-scaffold17008-abinit-gene-0.0, augustus_masked-scaffold17301-abinit-gene-0.1, augustus_masked-scaffold18415-abinit-gene-0.0, augustus_masked-scaffold18998-abinit-gene-0.0, augustus_masked-scaffold20177-abinit-gene-0.0, augustus_masked-scaffold22560-abinit-gene-0.1, augustus_masked-scaffold22920-abinit-gene-0.0, augustus_masked-scaffold25771-abinit-gene-0.0, augustus_masked-scaffold28644-abinit-gene-0.0, augustus_masked-scaffold29519-abinit-gene-0.0, augustus_masked-scaffold30221-abinit-gene-0.0, g1003, g10239, g10396, g10605, g10900, g11133, g11272, g11674, g11968,
g11969, g12143, g12276, g12295, g12316, g12358, g12431, g12994, g13250, g13360, g13589, g13612, g13626, g13934, g14189, g14392, g14426, g14720, g14736, g14938, g1647, g17059, g17070, g17216, g17448,
g17534, g17580, g1763, g18056, g18369, g18701, g1874, g19321, g19356, g19479, g19568, g19860, g19873, g20167, g20484, g20573, g20629, g20648, g20974, g21219, g21413, g21602, g21694, g21695, g21739,
g21848, g21862, g21970, g22577, g22795, g22878, g23089, g23297, g23365, g23804, g23805, g23921, g23988, g24306, g24557, g24733, g24782, g2483, g24870, g25077, g25505, g258, g26072, g26174, g26239,
g26322, g26445, g26907, g27159, g27775, g2787, g283, g28688, g29103, g2931, g29818, g29869, g30273, g30658, g31166, g31191, g31250, g31376, g31582, g31732, g31867, g32180, g32290, g32426, g33130,
g33169, g33170, g33213, g33219, g33345, g334, g33752, g33937, g3486, g35414, g36010, g36097, g36351, g36377, g36534, g36804, g37007, g3721, g37229, g3750, g37727, g37976, g38026, g38209, g38384,
g38624, g38648, g39101, g39229, g39411, g39425, g39589, g39767, g40117, g40183, g40565, g40785, g40963, g41137, g41174, g41276, g41354, g41731, g41808, g41833, g41994, g42088, g42215, g42441, g42472,
g42597, g42882, g42933, g43228, g43383, g43465, g43570, g43718, g43871, g43898, g44007, g44203, g44226, g44529, g44728, g44908, g4512, g45134, g45277, g45463, g45498, g4560, g4561, g45656, g45714,
g45760, g46133, g46192, g46246, g470, g4732, g47399, g47691, g47714, g48221, g48243, g48339, g48354, g48384, g48527, g48592, g4909, g4936, g49526, g49809, g49922, g50241, g50311, g50747, g50963,
g51015, g51050, g51270, g52009, g52156, g52263, g52421, g5285, g53370, g53505, g53615, g53696, g53834, g53928, g53958, g54141, g54611, g54716, g54757, g54811, g54898, g55591, g55653, g56637, g57433,
g57457, g57837, g57857, g57903, g5831, g58424, g58569, g58671, g59064, g59955, g6058, g61271, g6137, g61468, g61983, g62008, g62487, g62665, g62800, g62822, g63201, g63481, g64088, g64160, g64323,
g64888, g64919, g6504, g65286, g65421, g65798, g65866, g66380, g66427, g66993, g67105, g67173, g68083, g68457, g68503, g68656, g70185, g70225, g7102, g71405, g71565, g72038, g72096, g72971, g7325,
g73648, g73697, g74176, g75098, g75470, g7552, g7554, g76003, g77038, g7760, g7795, g77974, g78667, g8530, g8929, g8970, g9163, g924, g9276, g9277, g9517, g9833, g9834, g9835, g9867,
g9900, maker-scaffold00038-snap-gene-1.31, maker-scaffold00058-snap-gene-0.45, maker-scaffold00067-augustus-gene-1.37, maker-scaffold00109-snap-gene-1.30, maker-scaffold00213-snap-gene-1.29, maker-scaffold00235-augustus-gene-0.27, maker-scaffold00235-augustus-gene-0.29, maker-scaffold00278-augustus-gene-0.36, maker-scaffold00332-snap-gene-0.51, maker-scaffold00344-augustus-gene-0.30, maker-scaffold00415-augustus-gene-0.24, maker-scaffold00449-augustus-gene-0.44, maker-scaffold00458-augustus-gene-0.38, maker-scaffold00550-snap-gene-0.38, maker-scaffold00576-augustus-gene-1.10, maker-scaffold00608-snap-gene-0.36, maker-scaffold00640-augustus-gene-0.48, maker-scaffold00673-augustus-gene-0.32, maker-scaffold00710-augustus-gene-0.45, maker-scaffold00811-augustus-gene-0.40, maker-scaffold00835-augustus-gene-0.38, maker-scaffold00839-augustus-gene-0.53, maker-scaffold00868-augustus-gene-0.31, maker-scaffold00870-snap-gene-0.38,
maker-scaffold00937-snap-gene-0.36, maker-scaffold00940-snap-gene-0.44, maker-scaffold00964-augustus-gene-0.36, maker-scaffold01008-augustus-gene-0.41, maker-scaffold01033-augustus-gene-0.26, maker-scaffold01081-augustus-gene-0.39, maker-scaffold01100-snap-gene-0.37, maker-scaffold01116-augustus-gene-0.34, maker-scaffold01118-snap-gene-0.43, maker-scaffold01143-augustus-gene-0.38, maker-scaffold01286-augustus-gene-0.15, maker-scaffold01373-augustus-gene-0.36, maker-scaffold01562-snap-gene-0.40, maker-scaffold01600-augustus-gene-0.31, maker-scaffold01642-snap-gene-0.39, maker-scaffold01663-snap-gene-0.38, maker-scaffold01829-augustus-gene-0.23, maker-scaffold01867-snap-gene-0.34, maker-scaffold01900-augustus-gene-0.39, maker-scaffold01926-snap-gene-0.32, maker-scaffold01946-snap-gene-0.43, maker-scaffold01951-augustus-gene-0.34, maker-scaffold01970-snap-gene-0.42, maker-scaffold02003-augustus-gene-0.21, maker-scaffold02014-snap-gene-0.36,
maker-scaffold02131-snap-gene-0.28, maker-scaffold02404-snap-gene-0.29, maker-scaffold02406-augustus-gene-0.23, maker-scaffold02427-snap-gene-0.36, maker-scaffold02459-snap-gene-0.23, maker-scaffold02659-augustus-gene-0.27, maker-scaffold02682-augustus-gene-0.24, maker-scaffold02759-augustus-gene-0.10, maker-scaffold03004-augustus-gene-0.14, maker-scaffold03171-snap-gene-0.24, maker-scaffold03210-augustus-gene-0.20, maker-scaffold03233-snap-gene-0.24, maker-scaffold03370-snap-gene-0.26, maker-scaffold03437-augustus-gene-0.25, maker-scaffold03467-augustus-gene-0.18, maker-scaffold03532-snap-gene-0.21, maker-scaffold03564-snap-gene-0.19, maker-scaffold03667-snap-gene-0.16, maker-scaffold03755-augustus-gene-0.18, maker-scaffold03894-augustus-gene-0.10, maker-scaffold03926-augustus-gene-0.24, maker-scaffold04206-snap-gene-0.33, maker-scaffold04391-augustus-gene-0.12, maker-scaffold04631-augustus-gene-0.18, maker-scaffold04815-augustus-gene-0.12,
maker-scaffold04935-snap-gene-0.20, maker-scaffold05007-augustus-gene-0.17, maker-scaffold05122-snap-gene-0.15, maker-scaffold05275-snap-gene-0.9, maker-scaffold05351-augustus-gene-0.9, maker-scaffold05395-augustus-gene-0.18, maker-scaffold05435-augustus-gene-0.18, maker-scaffold05518-augustus-gene-0.2, maker-scaffold05637-augustus-gene-0.20, maker-scaffold05639-augustus-gene-0.8, maker-scaffold05773-augustus-gene-0.9, maker-scaffold05799-augustus-gene-0.20, maker-scaffold05835-augustus-gene-0.14, maker-scaffold05990-snap-gene-0.12, maker-scaffold06036-augustus-gene-0.10, maker-scaffold06064-augustus-gene-0.12, maker-scaffold06097-augustus-gene-0.5, maker-scaffold06179-snap-gene-0.14, maker-scaffold06182-snap-gene-0.9, maker-scaffold06330-snap-gene-0.10, maker-scaffold06404-augustus-gene-0.8, maker-scaffold06449-snap-gene-0.19, maker-scaffold06503-snap-gene-0.17, maker-scaffold06596-snap-gene-0.17, maker-scaffold06629-snap-gene-0.9,
maker-scaffold06687-augustus-gene-0.15, maker-scaffold06898-snap-gene-0.5, maker-scaffold06972-augustus-gene-0.4, maker-scaffold07161-snap-gene-0.15, maker-scaffold07333-augustus-gene-0.9, maker-scaffold07999-augustus-gene-0.7, maker-scaffold08043-augustus-gene-0.8, maker-scaffold08173-snap-gene-0.10, maker-scaffold08451-snap-gene-0.12, maker-scaffold08461-augustus-gene-0.15, maker-scaffold08770-snap-gene-0.9, maker-scaffold08859-augustus-gene-0.4, maker-scaffold08974-augustus-gene-0.9, maker-scaffold09509-snap-gene-0.19, maker-scaffold09780-augustus-gene-0.7, maker-scaffold09854-augustus-gene-0.9, maker-scaffold10165-snap-gene-0.8, maker-scaffold10634-augustus-gene-0.7, maker-scaffold10638-augustus-gene-0.10, maker-scaffold10639-snap-gene-0.12, maker-scaffold10676-augustus-gene-0.2, maker-scaffold10712-augustus-gene-0.5, maker-scaffold11477-snap-gene-0.10, maker-scaffold11517-augustus-gene-0.10, maker-scaffold11570-augustus-gene-0.6,
maker-scaffold11743-snap-gene-0.14, maker-scaffold12638-augustus-gene-0.7, maker-scaffold12659-augustus-gene-0.9, maker-scaffold12837-augustus-gene-0.5, maker-scaffold12885-augustus-gene-0.7, maker-scaffold13417-augustus-gene-0.3, maker-scaffold13632-augustus-gene-0.2, maker-scaffold14731-augustus-gene-0.3, maker-scaffold15155-augustus-gene-0.4, maker-scaffold16608-augustus-gene-0.3, maker-scaffold17847-augustus-gene-0.2, maker-scaffold19393-snap-gene-0.4, maker-scaffold20906-snap-gene-0.2, maker-scaffold20913-augustus-gene-0.4, maker-scaffold22564-snap-gene-0.7, maker-scaffold22972-snap-gene-0.5, maker-scaffold26187-augustus-gene-0.2, maker-scaffold28012-snap-gene-0.6, maker-scaffold31179-augustus-gene-0.2, maker-scaffold34441-snap-gene-0.2, snap_masked-scaffold00008-abinit-gene-0.22, snap_masked-scaffold00274-abinit-gene-1.12, snap_masked-scaffold00856-abinit-gene-0.24, snap_masked-scaffold02091-abinit-gene-0.4, snap_masked-scaffold02530-abinit-gene-0.21,
snap_masked-scaffold02645-abinit-gene-0.19, snap_masked-scaffold05153-abinit-gene-0.7, snap_masked-scaffold06587-abinit-gene-0.7, snap_masked-scaffold07301-abinit-gene-0.7, snap_masked-scaffold08358-abinit-gene-0.10, snap_masked-scaffold10372-abinit-gene-0.4, snap_masked-scaffold11349-abinit-gene-0.10, snap_masked-scaffold20888-abinit-gene-0.3, snap_masked-scaffold21168-abinit-gene-0.7, snap_masked-scaffold28964-abinit-gene-0.2
